Multi-process regulation > phosphatidylinositol and inositol phosphate system > biosynthesis > phosphatidylinositol kinase activities > phosphatidylinositol 4-kinase activities > phosphatidylinositol 4-kinase (PI4K-alpha)
Sequoiadendron giganteum, MapMan bin assignment (PLAZA 5.0)

Identifier: 27.5.1.4.2.1
Parent bin: Multi-process regulation > phosphatidylinositol and inositol phosphate system > biosynthesis > phosphatidylinositol kinase activities > phosphatidylinositol 4-kinase activities

Genes assigned to this bin (1):
- SEGI_25657
